Pathway: Carbon fixation pathways in prokaryotes - Staphylococcus muscae
KEGG pathway smus00720
Organism: Staphylococcus muscae (Prokaryotes > Bacteria > Bacilli > Staphylococcus)
Projected from a reference pathway through KEGG orthologs, so not all of it need apply to this organism.
Only part of this genome's gene assignments is listed here.
Class: Metabolism > Energy metabolism

[Phosphate acetyltransferase-acetate kinase pathway, acetyl-CoA => acetate (module M00579, complete in this genome)]
(1) Acetyl-CoA <=> Acetyl phosphate. Acetyl-CoA + Orthophosphate <=> CoA + Acetyl phosphate (R00230, EC 2.3.1.8). Catalysed by phosphate acetyltransferase: pta (C7J88_08455).
(2) Acetyl phosphate <=> Acetate. ATP + Acetate <=> ADP + Acetyl phosphate (R00315, EC 2.7.2.1). Catalysed by acetate kinase: C7J88_03190.

[Reductive citrate cycle (Arnon-Buchanan cycle) (module M00173, partly present)]
(1) Acetyl-CoA => Pyruvate. 2 Reduced ferredoxin + Acetyl-CoA + CO2 + 2 H+ <=> 2 Oxidized ferredoxin + Pyruvate + CoA (R01196, EC 1.2.7.11). Catalysed by 2-oxoglutarate/2-oxoacid ferredoxin oxidoreductase subunit alpha: C7J88_01330; 2-oxoglutarate/2-oxoacid ferredoxin oxidoreductase subunit beta: C7J88_01335.
(2) Pyruvate => Phosphoenolpyruvate. ATP + Pyruvate + Orthophosphate <=> AMP + Phosphoenolpyruvate + Diphosphate (R00206, EC 2.7.9.1). Catalysed by pyruvate, orthophosphate dikinase: C7J88_06895.
(3) Phosphoenolpyruvate => Oxaloacetate. Reaction R00345.
* Alternative to steps 2-3: Pyruvate => Oxaloacetate. ATP + Pyruvate + HCO3- <=> ADP + Orthophosphate + Oxaloacetate (R00344, EC 6.4.1.1). Catalysed by pyruvate carboxylase: C7J88_00430.
(4) Oxaloacetate => (S)-Malate. (S)-Malate + NAD+ <=> Oxaloacetate + NADH + H+ (R00342, EC 1.1.1.37). Catalysed by malate dehydrogenase: mdh (C7J88_08890).
(5) (S)-Malate <=> Fumarate. (S)-Malate <=> Fumarate + H2O (R01082, EC 4.2.1.2). Catalysed by fumarate hydratase, class II: fumC (C7J88_03800).
(6) Fumarate <=> Succinate. Quinone + Succinate <=> Hydroquinone + Fumarate (R02164, EC 1.3.5.1). Catalysed by succinate dehydrogenase flavoprotein subunit: C7J88_00560; succinate dehydrogenase iron-sulfur subunit: C7J88_00565.
(7) Succinate => Succinyl-CoA. ATP + Succinate + CoA <=> ADP + Orthophosphate + Succinyl-CoA (R00405, EC 6.2.1.5). Catalysed by succinyl-CoA synthetase alpha subunit: C7J88_01110; succinyl-CoA synthetase beta subunit: C7J88_01105.
(8) Succinyl-CoA => 2-Oxoglutarate. 2 Reduced ferredoxin + Succinyl-CoA + CO2 + 2 H+ <=> 2 Oxidized ferredoxin + 2-Oxoglutarate + CoA (R01197, EC 1.2.7.11, 1.2.7.3). Catalysed by 2-oxoglutarate/2-oxoacid ferredoxin oxidoreductase subunit alpha: C7J88_01330; 2-oxoglutarate/2-oxoacid ferredoxin oxidoreductase subunit beta: C7J88_01335.
(9) 2-Oxoglutarate => Isocitrate. Isocitrate + NADP+ <=> 2-Oxoglutarate + CO2 + NADPH + H+ (R00267, EC 1.1.1.42). Catalysed by isocitrate dehydrogenase: C7J88_01535.
(10) Isocitrate => cis-Aconitate. Isocitrate <=> cis-Aconitate + H2O (R01900, EC 4.2.1.3). Catalysed by aconitate hydratase A / 2-methylisocitrate dehydratase: acnA (C7J88_03055).
(11) cis-Aconitate => Citrate. Citrate <=> cis-Aconitate + H2O (R01325, EC 4.2.1.3). Catalysed by aconitate hydratase A / 2-methylisocitrate dehydratase: acnA.
(12) Citrate => (3S)-Citryl-CoA. Reaction R01322.
(13) (3S)-Citryl-CoA => Oxaloacetate + Acetyl-CoA. Reaction R00354.

[Further reactions]
* Acetyl-CoA => Malonyl-CoA. ATP + Acetyl-CoA + HCO3- <=> ADP + Orthophosphate + Malonyl-CoA (R00742, EC 6.4.1.2). Catalysed by acetyl-CoA carboxylase, biotin carboxylase subunit: C7J88_01990, accC (C7J88_02375); acetyl-CoA carboxylase carboxyl transferase subunit alpha: C7J88_01510; acetyl-CoA carboxylase carboxyl transferase subunit beta: C7J88_01505; acetyl-CoA carboxylase biotin carboxyl carrier protein: C7J88_01985, accB (C7J88_02370).
* Acetoacetyl-CoA => Acetyl-CoA. 2 Acetyl-CoA <=> CoA + Acetoacetyl-CoA (R00238, EC 2.3.1.9). Catalysed by acetyl-CoA C-acetyltransferase: C7J88_08360.
* Formate + Tetrahydrofolate => 10-Formyltetrahydrofolate. Tetrahydrofolate + Formate + ATP <=> ADP + Orthophosphate + 10-Formyltetrahydrofolate (R00943, EC 6.3.4.3). Catalysed by formate--tetrahydrofolate ligase: C7J88_03340.
* 10-Formyltetrahydrofolate => 5,10-Methenyltetrahydrofolate. 5,10-Methenyltetrahydrofolate + H2O <=> 10-Formyltetrahydrofolate + H+ (R01655, EC 3.5.4.9). Catalysed by methylenetetrahydrofolate dehydrogenase (NADP+) / methenyltetrahydrofolate cyclohydrolase: C7J88_00195.
* 5,10-Methenyltetrahydrofolate => 5,10-Methylenetetrahydrofolate. 5,10-Methylenetetrahydrofolate + NADP+ <=> 5,10-Methenyltetrahydrofolate + NADPH (R01220, EC 1.5.1.5). Catalysed by methylenetetrahydrofolate dehydrogenase (NADP+) / methenyltetrahydrofolate cyclohydrolase: C7J88_00195.

[Modules complete in this genome]
* Phosphate acetyltransferase-acetate kinase pathway, acetyl-CoA => acetate (M00579)
